A KEGG organism pathway
Organism: Jeotgalibaca sp. PTS2502 (Prokaryotes > Bacteria > Bacilli > Jeotgalibaca)
The steps and any description are KEGG's general ones. This genome's genes are matched to them by orthology.

Genes:
- BW721_03900: DNA mismatch repair protein MutS [K03555]
- BW721_02620: endonuclease MutS2 [K07456]
- BW721_03895: DNA mismatch repair protein MutL [K03572]
- BW721_00585: hypothetical protein [K03657; EC 5.6.2.4]
- BW721_06645: DNA helicase PcrA [K03657; EC 5.6.2.4]
- BW721_11245: hypothetical protein [K03657; EC 5.6.2.4]
- BW721_02770: exodeoxyribonuclease VII large subunit [K03601; EC 3.1.11.6]
- BW721_02775: exodeoxyribonuclease VII small subunit [K03602; EC 3.1.11.6]
- BW721_03050: single-stranded-DNA-specific exonuclease RecJ [K07462; EC 3.1.-.-]
- BW721_08485: single-stranded DNA-binding protein [K03111]
- BW721_06750: hypothetical protein [K03111]
- BW721_03865: DNA polymerase III subunit alpha [K02337; EC 2.7.7.7]
- polC (BW721_03120): PolC-type DNA polymerase III [K03763; EC 2.7.7.7]
- BW721_08455: DNA polymerase III subunit beta [K02338; EC 2.7.7.7]
- BW721_09215: DNA polymerase III subunit gamma/tau [K02343; EC 2.7.7.7]
- BW721_04445: DNA polymerase III subunit delta [K02340; EC 2.7.7.7]
- BW721_09245: DNA polymerase III subunit delta' [K02341; EC 2.7.7.7]
- BW721_01380: hypothetical protein [K02342; EC 2.7.7.7]
- BW721_07330: hypothetical protein [K02342; EC 2.7.7.7]
- ligA (BW721_06640): DNA ligase (NAD(+)) LigA [K01972; EC 6.5.1.2]
- BW721_08950: DNA adenine methylase [K06223; EC 2.1.1.72]

Name of this pathway: Mismatch repair - Jeotgalibaca sp. PTS2502
KEGG pathway jep03430
Class: Genetic Information Processing > Replication and repair
